Organism: Sapajus apella. Proteins placed by automatic annotation (unreviewed entries).

Sub-pathway: L-cysteine from L-homocysteine and L-serine
Step 1 of 2: cystathionine beta-synthase (EC 4.2.1.22). Genes: CBS (A0A6J3HQ73)
  L-homocysteine + L-serine = L,L-cystathionine + H2O [RHEA:10112]
Step 2 of 2: cystathionine gamma-lyase (EC 4.4.1.1); homocysteine desulfhydrase (EC 4.4.1.2). Genes: CTH (A0A6J3JDJ8)
  L,L-cystathionine + H2O = 2-oxobutanoate + L-cysteine + NH4(+) [RHEA:14005]
  L-cysteine + H2O = hydrogen sulfide + pyruvate + NH4(+) + H(+) [RHEA:24931]
  L-homocysteine + H2O = 2-oxobutanoate + hydrogen sulfide + NH4(+) + H(+) [RHEA:14501]
  L-homoserine = 2-oxobutanoate + NH4(+) [RHEA:24923]
  L-selenocystathionine + H2O = L-selenocysteine + 2-oxobutanoate + NH4(+) [RHEA:31151]

Pathway: L-cysteine biosynthesis (amino-acid biosynthesis) in Sapajus apella.
